Phosphatidylinositol phosphate biosynthesis in Sediminivirga luteola

Class: Phospholipid metabolism. Proteins placed by automatic annotation (unreviewed entries).

Member. Genes: GCM10011333_20770 (A0A8J2TYR8)
  a CDP-1,2-diacyl-sn-glycerol + 1D-myo-inositol 3-phosphate = a 1,2-diacyl-sn-glycero-3-phospho-(1D-myo-inositol-3-phosphate) + CMP + H(+) [RHEA:60504]
  1,2-di-(9Z-octadecenoyl)-sn-glycero-3-cytidine-5'-diphosphate + 1D-myo-inositol 3-phosphate = 1,2-di-(9Z-octadecenoyl)-sn-glycero-3-phospho-(1D-myo-inositol-3-phosphate) + CMP + H(+) [RHEA:61216]
